Pathway: Caprolactam degradation - Rhodococcus antarcticus
KEGG pathway rant00930
Organism: Rhodococcus antarcticus (Prokaryotes > Bacteria > Actinomycetota > Rhodococcus)
The steps and any description are KEGG's general ones. This genome's genes are matched to them by orthology.
Class: Metabolism > Xenobiotics biodegradation and metabolism

Reactions:
- 5-Carboxy-2-pentenoyl-CoA => (3S)-3-Hydroxyadipyl-CoA. 5-Carboxy-2-pentenoyl-CoA + H2O <=> (3S)-3-Hydroxyadipyl-CoA (R06942, EC 4.2.1.17). Catalysed by enoyl-CoA hydratase: RHODO2019_02045; 3-hydroxyacyl-CoA dehydrogenase / enoyl-CoA hydratase / 3-hydroxybutyryl-CoA epimerase: RHODO2019_05760.
- (3S)-3-Hydroxyadipyl-CoA => 3-Oxoadipyl-CoA. (3S)-3-Hydroxyadipyl-CoA + NAD+ <=> 3-Oxoadipyl-CoA + NADH + H+ (R06941, EC 1.1.1.35). Catalysed by 3-hydroxyacyl-CoA dehydrogenase / enoyl-CoA hydratase / 3-hydroxybutyryl-CoA epimerase: RHODO2019_05760.
